# Fatty acid elongation - Camelus dromedarius (Arabian camel)
KEGG pathway cdk00062
Organism: Camelus dromedarius (Arabian camel) (Eukaryotes > Animals > Mammals > Artiodactyla)
The steps and any description are KEGG's general ones. This genome's genes are matched to them by orthology.
Class: Metabolism > Lipid metabolism

Fatty acid elongation in mitochondria (module M00085, complete in this genome)
1) Acyl-CoA + Acetyl-CoA => 3-Oxoacyl-CoA. Acyl-CoA + Acetyl-CoA <=> CoA + 3-Oxoacyl-CoA (R00391, EC 2.3.1.16). Catalysed by acetyl-CoA acyltransferase 2: ACAA2 (105103279); acetyl-CoA acyltransferase: HADHB (105098512).
2) 3-Oxoacyl-CoA <=> (3S)-3-Hydroxyacyl-CoA. (3S)-3-Hydroxyacyl-CoA + NAD+ <=> 3-Oxoacyl-CoA + NADH + H+ (R01778, EC 1.1.1.211, 1.1.1.35). Catalysed by 3-hydroxyacyl-CoA dehydrogenase: HADH (105105288); enoyl-CoA hydratase / long-chain 3-hydroxyacyl-CoA dehydrogenase: HADHA (105098509).
3) (3S)-3-Hydroxyacyl-CoA <=> trans-2,3-Dehydroacyl-CoA. (3S)-3-Hydroxyacyl-CoA <=> trans-2,3-Dehydroacyl-CoA + H2O (R02685, EC 4.2.1.17). Catalysed by enoyl-CoA hydratase: ECHS1 (105104592); enoyl-CoA hydratase / long-chain 3-hydroxyacyl-CoA dehydrogenase: HADHA.
4) trans-2,3-Dehydroacyl-CoA => Acyl-CoA. Acyl-CoA + NADP+ <=> trans-2,3-Dehydroacyl-CoA + NADPH + H+ (R07162, EC 1.3.1.38). Catalysed by mitochondrial enoyl-[acyl-carrier protein] reductase / trans-2-enoyl-CoA reductase: MECR (105090392).
5) From the substrate of step 1: Butanoyl-CoA + Acetyl-CoA => 3-Oxohexanoyl-CoA. Acetyl-CoA + Butanoyl-CoA <=> CoA + 3-Oxohexanoyl-CoA (R01177, EC 2.3.1.16). Catalysed by acetyl-CoA acyltransferase 2: ACAA2; acetyl-CoA acyltransferase: HADHB.
6) 3-Oxohexanoyl-CoA <=> (S)-Hydroxyhexanoyl-CoA. (S)-Hydroxyhexanoyl-CoA + NAD+ <=> 3-Oxohexanoyl-CoA + NADH + H+ (R04748, EC 1.1.1.211, 1.1.1.35). Catalysed by 3-hydroxyacyl-CoA dehydrogenase: HADH; enoyl-CoA hydratase / long-chain 3-hydroxyacyl-CoA dehydrogenase: HADHA.
7) (S)-Hydroxyhexanoyl-CoA <=> trans-Hex-2-enoyl-CoA. (S)-Hydroxyhexanoyl-CoA <=> trans-Hex-2-enoyl-CoA + H2O (R04749, EC 4.2.1.17). Catalysed by enoyl-CoA hydratase: ECHS1; enoyl-CoA hydratase / long-chain 3-hydroxyacyl-CoA dehydrogenase: HADHA.
8) trans-Hex-2-enoyl-CoA => Hexanoyl-CoA. trans-Hex-2-enoyl-CoA + NADPH + H+ <=> Hexanoyl-CoA + NADP+ (R06985, EC 1.3.1.38). Catalysed by mitochondrial enoyl-[acyl-carrier protein] reductase / trans-2-enoyl-CoA reductase: MECR.
9) Hexanoyl-CoA + Acetyl-CoA => 3-Oxooctanoyl-CoA. Hexanoyl-CoA + Acetyl-CoA <=> CoA + 3-Oxooctanoyl-CoA (R04747, EC 2.3.1.16). Catalysed by acetyl-CoA acyltransferase 2: ACAA2; acetyl-CoA acyltransferase: HADHB.
10) 3-Oxooctanoyl-CoA <=> (S)-3-Hydroxyoctanoyl-CoA. (S)-3-Hydroxyoctanoyl-CoA + NAD+ <=> 3-Oxooctanoyl-CoA + NADH + H+ (R04745, EC 1.1.1.211, 1.1.1.35). Catalysed by 3-hydroxyacyl-CoA dehydrogenase: HADH; enoyl-CoA hydratase / long-chain 3-hydroxyacyl-CoA dehydrogenase: HADHA.
11) (S)-3-Hydroxyoctanoyl-CoA <=> trans-Oct-2-enoyl-CoA. (S)-3-Hydroxyoctanoyl-CoA <=> trans-Oct-2-enoyl-CoA + H2O (R04746, EC 4.2.1.17). Catalysed by enoyl-CoA hydratase: ECHS1; enoyl-CoA hydratase / long-chain 3-hydroxyacyl-CoA dehydrogenase: HADHA.
12) trans-Oct-2-enoyl-CoA => Octanoyl-CoA. Octanoyl-CoA + NADP+ <=> trans-Oct-2-enoyl-CoA + NADPH + H+ (R03776, EC 1.3.1.38). Catalysed by mitochondrial enoyl-[acyl-carrier protein] reductase / trans-2-enoyl-CoA reductase: MECR.
13) Octanoyl-CoA + Acetyl-CoA => 3-Oxodecanoyl-CoA. Octanoyl-CoA + Acetyl-CoA <=> CoA + 3-Oxodecanoyl-CoA (R03778, EC 2.3.1.16). Catalysed by acetyl-CoA acyltransferase 2: ACAA2; acetyl-CoA acyltransferase: HADHB.
14) 3-Oxodecanoyl-CoA <=> (S)-Hydroxydecanoyl-CoA. (S)-Hydroxydecanoyl-CoA + NAD+ <=> 3-Oxodecanoyl-CoA + NADH + H+ (R04743, EC 1.1.1.211, 1.1.1.35). Catalysed by 3-hydroxyacyl-CoA dehydrogenase: HADH; enoyl-CoA hydratase / long-chain 3-hydroxyacyl-CoA dehydrogenase: HADHA.
15) (S)-Hydroxydecanoyl-CoA <=> trans-Dec-2-enoyl-CoA. (S)-Hydroxydecanoyl-CoA <=> trans-Dec-2-enoyl-CoA + H2O (R04744, EC 4.2.1.17). Catalysed by enoyl-CoA hydratase: ECHS1; enoyl-CoA hydratase / long-chain 3-hydroxyacyl-CoA dehydrogenase: HADHA.
16) trans-Dec-2-enoyl-CoA => Decanoyl-CoA. Decanoyl-CoA + NADP+ <=> trans-Dec-2-enoyl-CoA + NADPH + H+ (R04753, EC 1.3.1.38). Catalysed by mitochondrial enoyl-[acyl-carrier protein] reductase / trans-2-enoyl-CoA reductase: MECR.
17) Decanoyl-CoA + Acetyl-CoA => 3-Oxododecanoyl-CoA. Decanoyl-CoA + Acetyl-CoA <=> CoA + 3-Oxododecanoyl-CoA (R04742, EC 2.3.1.16). Catalysed by acetyl-CoA acyltransferase 2: ACAA2; acetyl-CoA acyltransferase: HADHB.
18) 3-Oxododecanoyl-CoA <=> (S)-3-Hydroxydodecanoyl-CoA. (S)-3-Hydroxydodecanoyl-CoA + NAD+ <=> 3-Oxododecanoyl-CoA + NADH + H+ (R04741, EC 1.1.1.211, 1.1.1.35). Catalysed by 3-hydroxyacyl-CoA dehydrogenase: HADH; enoyl-CoA hydratase / long-chain 3-hydroxyacyl-CoA dehydrogenase: HADHA.
19) (S)-3-Hydroxydodecanoyl-CoA <=> 2-trans-Dodecenoyl-CoA. (S)-3-Hydroxydodecanoyl-CoA <=> 2-trans-Dodecenoyl-CoA + H2O (R04170, EC 4.2.1.17). Catalysed by enoyl-CoA hydratase: ECHS1; enoyl-CoA hydratase / long-chain 3-hydroxyacyl-CoA dehydrogenase: HADHA.
20) 2-trans-Dodecenoyl-CoA => Lauroyl-CoA. Lauroyl-CoA + NADP+ <=> 2-trans-Dodecenoyl-CoA + NADPH + H+ (R03856, EC 1.3.1.38). Catalysed by mitochondrial enoyl-[acyl-carrier protein] reductase / trans-2-enoyl-CoA reductase: MECR.
21) Lauroyl-CoA + Acetyl-CoA => 3-Oxotetradecanoyl-CoA. Lauroyl-CoA + Acetyl-CoA <=> CoA + 3-Oxotetradecanoyl-CoA (R03858, EC 2.3.1.16). Catalysed by acetyl-CoA acyltransferase 2: ACAA2; acetyl-CoA acyltransferase: HADHB.
22) 3-Oxotetradecanoyl-CoA <=> (S)-3-Hydroxytetradecanoyl-CoA. (S)-3-Hydroxytetradecanoyl-CoA + NAD+ <=> 3-Oxotetradecanoyl-CoA + NADH (R04739, EC 1.1.1.211, 1.1.1.35). Catalysed by 3-hydroxyacyl-CoA dehydrogenase: HADH; enoyl-CoA hydratase / long-chain 3-hydroxyacyl-CoA dehydrogenase: HADHA.
23) (S)-3-Hydroxytetradecanoyl-CoA <=> trans-Tetradec-2-enoyl-CoA. (S)-3-Hydroxytetradecanoyl-CoA <=> trans-Tetradec-2-enoyl-CoA + H2O (R04740, EC 4.2.1.17). Catalysed by enoyl-CoA hydratase: ECHS1; enoyl-CoA hydratase / long-chain 3-hydroxyacyl-CoA dehydrogenase: HADHA.
24) trans-Tetradec-2-enoyl-CoA => Tetradecanoyl-CoA. Tetradecanoyl-CoA + NADP+ <=> trans-Tetradec-2-enoyl-CoA + NADPH + H+ (R03989, EC 1.3.1.38). Catalysed by mitochondrial enoyl-[acyl-carrier protein] reductase / trans-2-enoyl-CoA reductase: MECR.
25) Tetradecanoyl-CoA + Acetyl-CoA => 3-Oxopalmitoyl-CoA. Tetradecanoyl-CoA + Acetyl-CoA <=> CoA + 3-Oxopalmitoyl-CoA (R03991, EC 2.3.1.16). Catalysed by acetyl-CoA acyltransferase 2: ACAA2; acetyl-CoA acyltransferase: HADHB.
26) 3-Oxopalmitoyl-CoA <=> (S)-3-Hydroxyhexadecanoyl-CoA. (S)-3-Hydroxyhexadecanoyl-CoA + NAD+ <=> 3-Oxopalmitoyl-CoA + NADH + H+ (R04737, EC 1.1.1.211, 1.1.1.35). Catalysed by 3-hydroxyacyl-CoA dehydrogenase: HADH; enoyl-CoA hydratase / long-chain 3-hydroxyacyl-CoA dehydrogenase: HADHA.
27) (S)-3-Hydroxyhexadecanoyl-CoA <=> trans-Hexadec-2-enoyl-CoA. (S)-3-Hydroxyhexadecanoyl-CoA <=> trans-Hexadec-2-enoyl-CoA + H2O (R04738, EC 4.2.1.17). Catalysed by enoyl-CoA hydratase: ECHS1; enoyl-CoA hydratase / long-chain 3-hydroxyacyl-CoA dehydrogenase: HADHA.
28) trans-Hexadec-2-enoyl-CoA => Palmitoyl-CoA. Palmitoyl-CoA + NADP+ <=> trans-Hexadec-2-enoyl-CoA + NADPH + H+ (R01278, EC 1.3.1.38). Catalysed by mitochondrial enoyl-[acyl-carrier protein] reductase / trans-2-enoyl-CoA reductase: MECR.

Further reactions
Palmitoyl-CoA => Hexadecanoic acid. Palmitoyl-CoA + H2O <=> CoA + Hexadecanoic acid (R01274, EC 3.1.2.2, 3.1.2.22). Catalysed by acyl-coenzyme A thioesterase 1/2/4: ACOT2 (105086124), ACOT4 (105086252); palmitoyl-protein thioesterase: PPT2 (105090849), PPT1 (105103370); acyl-coenzyme A thioesterase 7: ACOT7 (105104722).
Malonyl-CoA + Very-long-chain acyl-CoA => Very-long-chain 3-oxoacyl-CoA. Very-long-chain acyl-CoA + Malonyl-CoA <=> Very-long-chain 3-oxoacyl-CoA + CO2 + CoA (R10825, EC 2.3.1.199). Catalysed by elongation of very long chain fatty acids protein 6: ELOVL6 (105089906); elongation of very long chain fatty acids protein 2: ELOVL2 (105102078); elongation of very long chain fatty acids protein 5: ELOVL5 (105099539); elongation of very long chain fatty acids protein 1: ELOVL1 (105090906); elongation of very long chain fatty acids protein 3: ELOVL3 (105084349); elongation of very long chain fatty acids protein 4: ELOVL4 (105104040); elongation of very long chain fatty acids protein 7: ELOVL7 (105084728).
Very-long-chain 3-oxoacyl-CoA => Very-long-chain (3R)-3-hydroxyacyl-CoA. Very-long-chain (3R)-3-hydroxyacyl-CoA + NADP+ <=> Very-long-chain 3-oxoacyl-CoA + NADPH + H+ (R10826, EC 1.1.1.330). Catalysed by 17beta-estradiol 17-dehydrogenase / very-long-chain 3-oxoacyl-CoA reductase: 105095461, HSD17B12 (105106832).
Very-long-chain (3R)-3-hydroxyacyl-CoA => Very-long-chain trans-2,3-dehydroacyl-CoA. Very-long-chain (3R)-3-hydroxyacyl-CoA <=> Very-long-chain trans-2,3-dehydroacyl-CoA + H2O (R10827, EC 4.2.1.134). Catalysed by very-long-chain (3R)-3-hydroxyacyl-CoA dehydratase: HACD2 (105090283), HACD4 (105095934), HACD1 (105100050), HACD3 (105100543).
Very-long-chain trans-2,3-dehydroacyl-CoA => Long-chain acyl-CoA. Very-long-chain acyl-CoA + NADP+ <=> Very-long-chain trans-2,3-dehydroacyl-CoA + NADPH + H+ (R10828, EC 1.3.1.93). Catalysed by very-long-chain enoyl-CoA reductase: TECR (105105973).
Long-chain acyl-CoA => Long-chain fatty acid. Long-chain acyl-CoA + H2O <=> Long-chain fatty acid + CoA (R09450, EC 3.1.2.2). Catalysed by acyl-coenzyme A thioesterase 1/2/4: ACOT2, ACOT4; acyl-coenzyme A thioesterase THEM4: THEM4 (105103232); acyl-coenzyme A thioesterase 7: ACOT7; acyl-coenzyme A thioesterase THEM5: THEM5 (105103231); acyl-coenzyme A thioesterase MBLAC2: MBLAC2 (105103627).

Modules complete in this genome
Fatty acid elongation in endoplasmic reticulum (M00415)
Fatty acid elongation in mitochondria (M00085)
